L-lysine degradation via saccharopine pathway in Sclerurus mexicanus

Class: Amino-acid degradation. Proteins placed by automatic annotation (unreviewed entries).

Sub-pathway: glutaryl-CoA from L-lysine
Step 1 of 6: saccharopine dehydrogenase (NAD(+), L-glutamate-forming) (EC 1.5.1.9); saccharopine dehydrogenase (NADP(+), L-lysine-forming) (EC 1.5.1.8). Genes: Aass (SCLMEX_R04412, A0A7K8W3I7)
  L-saccharopine + NAD(+) + H2O = (S)-2-amino-6-oxohexanoate + L-glutamate + NADH + H(+) [RHEA:24520]
  L-saccharopine + NADP(+) + H2O = L-lysine + 2-oxoglutarate + NADPH + H(+) [RHEA:19373]

Not placed at a step:
Other members. Genes: Dlst (SCLMEX_R03162, A0A7K8WU04)
